Organism: Pragia fontium 24613, genome GCF_001026985.1 (Gammaproteobacteria); 20 of 21 orthologous groups of one pathway present.

- RpsA, Ribosomal protein S1 (COG0539): QQ39_RS11415 (WP_047781350.1, 562 aa)
- RpsB, Ribosomal protein S2 (COG0052): QQ39_RS14040 (WP_047781782.1, 241 aa)
- RpsC, Ribosomal protein S3 (COG0092): QQ39_RS01645 (WP_047779695.1, 233 aa)
- RpsD, Ribosomal protein S4 or related protein (COG0522): QQ39_RS01735 (WP_047779708.1, 206 aa)
- RpsE, Ribosomal protein S5 (COG0098): QQ39_RS01700 (WP_047779704.1, 166 aa)
- RpsF, Ribosomal protein S6 (COG0360): QQ39_RS02200 (WP_047779782.1, 132 aa)
- RpsG, Ribosomal protein S7 (COG0049): QQ39_RS01590 (WP_047779686.1, 156 aa)
- RpsH, Ribosomal protein S8 (COG0096): QQ39_RS01685 (WP_047779701.1, 130 aa)
- RpsI, Ribosomal protein S9 (COG0103): QQ39_RS15275 (WP_047781980.1, 130 aa)
- RpsJ, Ribosomal protein S10 (COG0051): QQ39_RS01610 (WP_001181005.1, 103 aa)
- RpsK, Ribosomal protein S11 (COG0100): QQ39_RS01730 (WP_027275681.1, 129 aa)
- RpsL, Ribosomal protein S12 (COG0048): QQ39_RS01585 (WP_047779685.1, 124 aa)
- RpsM, Ribosomal protein S13 (COG0099): QQ39_RS01725 (WP_047779707.1, 118 aa)
- RpsN, Ribosomal protein S14 (COG0199): QQ39_RS01680 (WP_047779700.1, 101 aa)
- RpsO, Ribosomal protein S15P/S13E (COG0184): QQ39_RS02510 (WP_047779836.1, 89 aa)
- RpsP, Ribosomal protein S16 (COG0228): QQ39_RS12870 (WP_047781585.1, 82 aa)
- RpsQ, Ribosomal protein S17 (COG0186): QQ39_RS01660 (WP_047779698.1, 84 aa)
- RpsR, Ribosomal protein S18 (COG0238): QQ39_RS02210 (WP_000135199.1, 75 aa)
- RpsS, Ribosomal protein S19 (COG0185): QQ39_RS01635 (WP_047756688.1, 92 aa)
- RpsT, Ribosomal protein S20 (COG0268): QQ39_RS03990 (WP_047780080.1, 87 aa)
Not found in this genome: RpsU (COG0828)

Pathway or system: Ribosome 30S subunit.
